L-proline biosynthesis in Subsaximicrobium wynnwilliamsii

Class: Amino-acid biosynthesis. Proteins placed by automatic annotation (unreviewed entries).

Sub-pathway: L-glutamate 5-semialdehyde from L-glutamate
Step 1 of 2: glutamate 5-kinase (EC 2.7.2.11). Genes: proB (ESY86_09960, A0A5C6ZJ66)
  L-glutamate + ATP = L-glutamyl 5-phosphate + ADP [RHEA:14877]
Step 2 of 2: glutamate-5-semialdehyde dehydrogenase (EC 1.2.1.41). Genes: proA (ESY86_09955, A0A5C6ZH96)
  L-glutamate 5-semialdehyde + phosphate + NADP(+) = L-glutamyl 5-phosphate + NADPH + H(+) [RHEA:19541]

Sub-pathway: L-proline from L-glutamate 5-semialdehyde
Step 1 of 1: pyrroline-5-carboxylate reductase (EC 1.5.1.2). Genes: proC (ESY86_02245, A0A5C6ZKV0)
  L-proline + NAD(+) = (S)-1-pyrroline-5-carboxylate + NADH + 2 H(+) [RHEA:14105]
  L-proline + NADP(+) = (S)-1-pyrroline-5-carboxylate + NADPH + 2 H(+) [RHEA:14109]
Step 1 of 1: pyrroline-5-carboxylate reductase (EC 1.5.1.2). Genes: proC (ESY86_09965, A0A5C6ZG74)
  L-proline + NADP(+) = (S)-1-pyrroline-5-carboxylate + NADPH + 2 H(+) [RHEA:14109]
  L-proline + NAD(+) = (S)-1-pyrroline-5-carboxylate + NADH + 2 H(+) [RHEA:14105]

Not placed at a step:
Other members. Genes: rocD (ESY86_00840, A0A5C6ZNY3)
